Methylglyoxal degradation in Acinetobacter ursingii ANC 3649

Class: Secondary metabolite metabolism. Proteins placed by automatic annotation (unreviewed entries).

Sub-pathway: (R)-lactate from methylglyoxal
Step 2 of 2: hydroxyacylglutathione hydrolase (EC 3.1.2.6). Genes: gloB (F942_02079, N9D9G2)
  an S-(2-hydroxyacyl)glutathione + H2O = a 2-hydroxy carboxylate + glutathione + H(+) [RHEA:21864]
